Transport, Outer Membrane in Nostoc punctiforme PCC 73102 ATCC 29133 PCC 73102
Subsystem of EMBL GEMs Nostoc punctiforme PCC 73102 ATCC 29133 PCC 73102, a genome-scale metabolic model of Nostoc punctiforme PCC 73102 ATCC 29133 PCC 73102. It holds 9 reactions and 8 genes.
The model file names no subsystems; reactions are grouped by the subsystem or pathway that their identifiers have in BiGG, VMH, KEGG or MetaCyc, so a group may be only a fragment of its pathway.

- Arsenate [extracellular space] ⇌ Arsenate [periplasm]. Arsenate transporter (extracellular to periplasm), no gene assigned.
- Butanol [extracellular space] ⇌ Butanol [periplasm]. Butanol transport via diffusion (extracellular to periplasm), no gene assigned.
- Fe-enterobactin [extracellular space] + H+ [periplasm] → H+ [cytosol] + Fe-enterobactin [periplasm]. Fe-enterobactin transport via ton system (extracellular), encoded by WP_012407553.1 and WP_012411458.1 and WP_012411459.1.
- 4-Hydroxyphenylacetate [extracellular space] ⇌ 4-Hydroxyphenylacetate [periplasm]. 4-hydroxyphenylacetate transport via diffusion (extracellular to periplasm), encoded by WP_012412515.1.
- Tetradecanoate (n-C14:0) [extracellular space] → Tetradecanoate (n-C14:0) [periplasm]. Tetradecanoate transport via facilitated irreversible diffusion (extracellular to periplasm), no gene assigned.
- Novobiocin [extracellular space] ⇌ Novobiocin [periplasm]. Novobiocin transport via diffusion (extracellular to periplasm), spontaneous (no gene).
- H+ [periplasm] + Novobiocin [periplasm] → H+ [cytosol] + Novobiocin [extracellular space]. Novobiocin transport via TolC system, encoded by (WP_012407792.1 and WP_012409409.1 and WP_012410361.1) or (WP_012408450.1 and WP_012409409.1 and WP_012410361.1).
- Rifampin [extracellular space] ⇌ Rifampin [periplasm]. Rifampin transport via diffusion (extracellular to periplasm), spontaneous (no gene).
- H+ [periplasm] + Rifampin [periplasm] → H+ [cytosol] + Rifampin [extracellular space]. Rifampin transport via TolC system, encoded by (WP_012407792.1 and WP_012409409.1 and WP_012410361.1) or (WP_012408450.1 and WP_012409409.1 and WP_012410361.1).